# Cks2l1
Organism: Rattus norvegicus (translated from human by orthology)
Evidence: text mining, prediction, high-throughput screens or automatic expansion of pathway diagrams; not curated as such by hand
Identifier: A0A8I6ACB4

Text-mined or predicted regulation:
Transcription factors without a cited paper, each regulates transcription of Cks2l1: A0A8I5ZMQ8, Ets1, Fos, Mitf, Runx1, Tfap2c [PAZAR, DoRothEA confidence D]; A6K2T4, Taf1 [ENCODE-proximal]; Pou2f1 [ReMap, DoRothEA confidence D]